EMBL GEMs Carnobacterium funditum DSM 5970 pf3: Transport
Organism: Carnobacterium funditum DSM 5970 pf3
80 reactions and 78 genes.
The model file names no subsystems; reactions are grouped by the subsystem or pathway that their identifiers have in BiGG, VMH, KEGG or MetaCyc, so a group may be only a fragment of its pathway.

reaction | equation | compartment | EC | gene rule | PMID
2PGLYCt6: 2 Phosphoglycolate transport inout via proton symport | H+ [extracellular space] + 2-Phosphoglycolate [extracellular space] <=> 2-Phosphoglycolate [cytosol] + H+ [cytosol] | several | - | - | -
3AMPt6: 3  AMP transport inout via proton symport | 3'-AMP [extracellular space] + H+ [extracellular space] <=> H+ [cytosol] + 3'-AMP [cytosol] | several | - | - | -
3CMPt6: 3  CMP transport in via proton symport | 3'-cmp [extracellular space] + H+ [extracellular space] <=> H+ [cytosol] + 3'-cmp [cytosol] | several | - | - | -
3GMPt6: Guanosine 3  phsophate transport inout via proton symport | 3'-GMP [extracellular space] + H+ [extracellular space] <=> H+ [cytosol] + 3'-GMP [cytosol] | several | - | - | -
3UMPt6: 3  UMP transport in via proton symport | 3'-UMP [extracellular space] + H+ [extracellular space] <=> H+ [cytosol] + 3'-UMP [cytosol] | several | - | - | -
ABTt_1: L arabinitol transport via passive diffusion | L Arabinitol [extracellular space] <=> L Arabinitol [cytosol] | several | - | - | -
ALAabc: L-alanine transport via ABC system | ATP [cytosol] + H2O [cytosol] + L-Alanine [extracellular space] => ADP [cytosol] + L-Alanine [cytosol] + H+ [cytosol] + Phosphate [cytosol] | several | - | WP_034549508.1 and WP_034549512.1 and WP_034549515.1 and WP_034549518.1 and WP_034552721.1 | -
ARBt2r: L-arabinose transport via proton symport | L-Arabinose [extracellular space] + H+ [extracellular space] <=> L-Arabinose [cytosol] + H+ [cytosol] | several | - | - | -
ASNt2r: L asparagine reversible transport via proton symport | L-Asparagine [extracellular space] + H+ [extracellular space] <=> L-Asparagine [cytosol] + H+ [cytosol] | several | - | - | -
CA2abc1: Calcium efflux  via ABC system | ATP [cytosol] + Calcium [cytosol] + H2O [cytosol] => ADP [cytosol] + H+ [cytosol] + Phosphate [cytosol] + Calcium [extracellular space] | several | 3.6.3, 3.6.3.8 | WP_034552512.1 | -
CD2abc1: Cadmium transport out via ABC system | ATP [cytosol] + Cadmium [cytosol] + H2O [cytosol] => ADP [cytosol] + H+ [cytosol] + Phosphate [cytosol] + Cadmium [extracellular space] | several | 3.6.3.46 | WP_034551028.1 or WP_034552629.1 | -
CEL6abc: Oligo-cellulose (6) transport via ABC system | ATP [cytosol] + H2O [cytosol] + Cellulose (n=6 repeating units) [extracellular space] => ADP [cytosol] + H+ [cytosol] + Phosphate [cytosol] + Cellulose (n=6 repeating units) [cytosol] | several | - | - | -
CHLabc: Choline transport via ABC system | ATP [cytosol] + H2O [cytosol] + Choline [extracellular space] => ADP [cytosol] + Choline [cytosol] + H+ [cytosol] + Phosphate [cytosol] | several | - | (WP_034552524.1 and WP_034552526.1) or (WP_034550538.1 and WP_034550540.1 and WP_034550542.1 and WP_034552847.1) | -
COAt | CoA [extracellular space] <=> CoA [cytosol] | several | - | - | -
CRNabc: L-carnitine transport via ABC system | ATP [cytosol] + H2O [cytosol] + L-Carnitine [extracellular space] => ADP [cytosol] + L-Carnitine [cytosol] + H+ [cytosol] + Phosphate [cytosol] | several | - | (WP_034552524.1 and WP_034552526.1) or (WP_034550538.1 and WP_034550540.1 and WP_034550542.1 and WP_034552847.1) | -
CSNt2: Cytosine transport in via proton symport | Cytosine [extracellular space] + H+ [extracellular space] => Cytosine [cytosol] + H+ [cytosol] | several | - | WP_034552411.1 | -
Cut1: Copper export via ATPase | ATP [cytosol] + Cu2+ [cytosol] + H2O [cytosol] => ADP [cytosol] + H+ [cytosol] + Phosphate [cytosol] + Cu2+ [extracellular space] | several | 3.6.3.4 | WP_034551911.1 or WP_034552007.1 | -
DDCAt2pp: Dodecanoate transport via proton symport | Dodecanoate (n-C12:0) [periplasm] + H+ [periplasm] => Dodecanoate (n-C12:0) [cytosol] + H+ [cytosol] | several | - | - | -
DEXTRINt2: Dextrin transport in via proton symport | H+ [extracellular space] + Dextrin [extracellular space] => H+ [cytosol] + Dextrin [cytosol] | several | - | - | -
DIPEPabc15: Dipeptide transport via ABC system  cgly | ATP [cytosol] + H2O [cytosol] + Cys-Gly [extracellular space] => ADP [cytosol] + Cys-Gly [cytosol] + H+ [cytosol] + Phosphate [cytosol] | several | - | WP_034550776.1 and WP_034550778.1 and WP_034550779.1 and WP_034550786.1 | -
FE2abc: Iron (II) transport via ABC system | ATP [cytosol] + H2O [cytosol] + Fe2+ [extracellular space] => ADP [cytosol] + Fe2+ [cytosol] + H+ [cytosol] + Phosphate [cytosol] | several | - | WP_034551632.1 or WP_051912638.1 | -
FOLt: Folate transport via proton simport | H+ [extracellular space] + Folate [extracellular space] <=> H+ [cytosol] + Folate [cytosol] | several | - | - | -
FRUpts: D-fructose transport via PEP:Pyr PTS | Phosphoenolpyruvate [cytosol] + D-Fructose [extracellular space] => D-Fructose 1-phosphate [cytosol] + Pyruvate [cytosol] | several | - | WP_034550315.1 or (WP_034550315.1 and WP_034550749.1 and WP_034550750.1) | -
FUMt2r: Fumarate reversible transport via symport | Fumarate [extracellular space] + H+ [extracellular space] <=> Fumarate [cytosol] + H+ [cytosol] | several | - | - | -
GAMpts: D-glucosamine transport via PEP:Pyr PTS | Phosphoenolpyruvate [cytosol] + D-Glucosamine [extracellular space] => D-Glucosamine 6-phosphate [cytosol] + Pyruvate [cytosol] | several | - | WP_034550749.1 and WP_034550750.1 and WP_034552641.1 | -
GBBTNabc: Gamma butyrobetaine transport in via ABC system | ATP [cytosol] + H2O [cytosol] + Gamma-butyrobetaine [extracellular space] => ADP [cytosol] + Gamma-butyrobetaine [cytosol] + H+ [cytosol] + Phosphate [cytosol] | several | - | WP_034550538.1 and WP_034550540.1 and WP_034550542.1 and WP_034552847.1 | -
GLCNt2ir: D gluconate transport via proton symport | H+ [extracellular space] + D Gluconate [extracellular space] => H+ [cytosol] + D Gluconate [cytosol] | several | - | - | -
GLCpts: D-glucose transport via PEP:Pyr PTS | Phosphoenolpyruvate [cytosol] + D-Glucose [extracellular space] => D-Glucose 6-phosphate [cytosol] + Pyruvate [cytosol] | several | - | (WP_034552503.1 and WP_034552641.1) or (WP_034550749.1 and WP_034550750.1 and WP_034552503.1) or (WP_034552503.1 and WP_034552562.1 and WP_034552641.1) | -
GLNabc: L-glutamine transport via ABC system | ATP [cytosol] + H2O [cytosol] + L-Glutamine [extracellular space] => ADP [cytosol] + L-Glutamine [cytosol] + H+ [cytosol] + Phosphate [cytosol] | several | 3.6.3.21 | WP_034550968.1 and WP_034550970.1 and WP_034550971.1 and WP_034550973.1 | -
GLUabc: L-glutamate transport via ABC system | ATP [cytosol] + H2O [cytosol] + L-Glutamate [extracellular space] => ADP [cytosol] + L-Glutamate [cytosol] + H+ [cytosol] + Phosphate [cytosol] | several | 3.6.3.21 | WP_034550318.1 and WP_034552356.1 | -
GLUt4: Na+/glutamate symport | L-Glutamate [extracellular space] + Sodium [extracellular space] => L-Glutamate [cytosol] + Sodium [cytosol] | several | - | WP_034552514.1 | -
GLYBabc: Glycine betaine transport via ABC system | ATP [cytosol] + H2O [cytosol] + Glycine betaine [extracellular space] => ADP [cytosol] + Glycine betaine [cytosol] + H+ [cytosol] + Phosphate [cytosol] | several | - | (WP_034552524.1 and WP_034552526.1) or (WP_034550538.1 and WP_034550540.1 and WP_034550542.1 and WP_034552847.1) | -
GLYCt1: Glycerol transport via uniport (facilitated diffusion) | Glycerol [extracellular space] => Glycerol [cytosol] | several | - | WP_034551006.1 | -
HPACt2r: Ydroxyphenylacetate transport in via proton symporter | H+ [extracellular space] + 4-Hydroxyphenylacetate [extracellular space] <=> H+ [cytosol] + 4-Hydroxyphenylacetate [cytosol] | several | - | - | -
ILEabc: L-isoleucine transport via ABC system | ATP [cytosol] + H2O [cytosol] + L-Isoleucine [extracellular space] => ADP [cytosol] + H+ [cytosol] + L-Isoleucine [cytosol] + Phosphate [cytosol] | several | - | WP_034549508.1 and WP_034549512.1 and WP_034549515.1 and WP_034549518.1 and WP_034552721.1 | -
ILEt2r: L isoleucine reversible transport via proton symport | H+ [extracellular space] + L-Isoleucine [extracellular space] <=> H+ [cytosol] + L-Isoleucine [cytosol] | several | - | WP_034552350.1 | -
Kt1: Potassium transport via uniport (facilitated diffusion) | Potassium [extracellular space] => Potassium [cytosol] | several | - | WP_084676133.1 | -
LACpts: Lactose transport via PEP:Pyr PTS | Phosphoenolpyruvate [cytosol] + Lactose [extracellular space] => Pyruvate [cytosol] + Lactose-6-phosphate [cytosol] | several | - | - | -
LEUabc: L-leucine transport via ABC system | ATP [cytosol] + H2O [cytosol] + L-Leucine [extracellular space] => ADP [cytosol] + H+ [cytosol] + L-Leucine [cytosol] + Phosphate [cytosol] | several | - | WP_034549508.1 and WP_034549512.1 and WP_034549515.1 and WP_034549518.1 and WP_034552721.1 | -
LEUt2r: L leucine reversible transport via proton symport | H+ [extracellular space] + L-Leucine [extracellular space] <=> H+ [cytosol] + L-Leucine [cytosol] | several | - | WP_034552350.1 | -
MALt10: Malate HNa lactate antiporter | L-Lactate [cytosol] + Sodium [cytosol] + 2 H+ [extracellular space] + L-Malate [extracellular space] => 2 H+ [cytosol] + L-Malate [cytosol] + L-Lactate [extracellular space] + Sodium [extracellular space] | several | - | WP_034551297.1 | -
MALTabc: Maltose transport via ABC system | ATP [cytosol] + H2O [cytosol] + Maltose [extracellular space] => ADP [cytosol] + H+ [cytosol] + Maltose [cytosol] + Phosphate [cytosol] | several | 3.6.3.19 | WP_034549933.1 and WP_034549935.1 and WP_034549937.1 | -
MALTpts: Maltose transport via PEP:Pyr PTS | Phosphoenolpyruvate [cytosol] + Maltose [extracellular space] => Maltose 6'-phosphate [cytosol] + Pyruvate [cytosol] | several | - | - | -
MAN1Pt6: MAN1P transport inout via proton symport | H+ [extracellular space] + D-Mannose 1-phosphate [extracellular space] <=> H+ [cytosol] + D-Mannose 1-phosphate [cytosol] | several | - | - | -
MAN6Pt6: MAN6P transport inout via proton symport | H+ [extracellular space] + D-Mannose 6-phosphate [extracellular space] <=> H+ [cytosol] + D-Mannose 6-phosphate [cytosol] | several | - | - | -
MANpts: D-mannose transport via PEP:Pyr PTS | Phosphoenolpyruvate [cytosol] + D-Mannose [extracellular space] => D-Mannose 6-phosphate [cytosol] + Pyruvate [cytosol] | several | - | WP_034549839.1 and WP_034550749.1 and WP_034550750.1 | -
METabc: L-methionine transport via ABC system | ATP [cytosol] + H2O [cytosol] + L-Methionine [extracellular space] => ADP [cytosol] + H+ [cytosol] + L-Methionine [cytosol] + Phosphate [cytosol] | several | - | WP_034551105.1 and WP_034551107.1 and WP_051912558.1 | -
METSabc: L methionine S oxide transport via ABC system | ATP [cytosol] + H2O [cytosol] + L Methionine S oxide [extracellular space] => ADP [cytosol] + H+ [cytosol] + Phosphate [cytosol] + L Methionine S oxide [cytosol] | several | - | WP_034551105.1 and WP_034551107.1 and WP_051912558.1 | -
METSRabc: L methionine R oxide transport via ABC system | ATP [cytosol] + H2O [cytosol] + L methionine R oxide [extracellular space] => ADP [cytosol] + H+ [cytosol] + Phosphate [cytosol] + L methionine R oxide [cytosol] | several | - | WP_034551105.1 and WP_034551107.1 and WP_051912558.1 | -
MG2abc: Magnesium transport via ABC system | ATP [cytosol] + H2O [cytosol] + Magnesium [extracellular space] => ADP [cytosol] + H+ [cytosol] + Magnesium [cytosol] + Phosphate [cytosol] | several | 3.6.3.2 | WP_051912511.1 | -
MGt5: Magnesium transport in/out via permease (no H+) | Magnesium [extracellular space] => Magnesium [cytosol] | several | - | WP_034550762.1 | -
MNabc: Manganese transport via ABC system | ATP [cytosol] + H2O [cytosol] + Mn2+ [extracellular space] => ADP [cytosol] + H+ [cytosol] + Mn2+ [cytosol] + Phosphate [cytosol] | several | 3.6.3.35 | WP_034551135.1 and WP_034551137.1 and WP_051912718.1 | -
MNLpts: Mannitol transport via PEP:Pyr PTS | Phosphoenolpyruvate [cytosol] + D-Mannitol [extracellular space] => D-Mannitol 1-phosphate [cytosol] + Pyruvate [cytosol] | several | - | WP_034550749.1 and WP_034550750.1 and WP_034551830.1 | -
MNt2: Manganese transport in via proton symport | H+ [extracellular space] + Mn2+ [extracellular space] => H+ [cytosol] + Mn2+ [cytosol] | several | - | WP_034549818.1 | -
OCDCEAt2pp: Octadecenoate transport via proton symport | H+ [periplasm] + Octadecenoate (n-C18:1) [periplasm] => H+ [cytosol] + Octadecenoate (n-C18:1) [cytosol] | several | - | - | -
PHEt2r: L phenylalanine reversible transport via proton symport | H+ [extracellular space] + L-Phenylalanine [extracellular space] <=> H+ [cytosol] + L-Phenylalanine [cytosol] | several | - | - | -
PIabc: Phosphate transport via ABC system | ATP [cytosol] + H2O [cytosol] + Phosphate [extracellular space] => ADP [cytosol] + H+ [cytosol] + 2 Phosphate [cytosol] | several | 3.6.3.27 | WP_034551203.1 or (WP_034551203.1 and WP_034551204.1 and WP_034551206.1 and WP_034551208.1 and WP_034551210.1) | -
PROabc: L-proline transport via ABC system | ATP [cytosol] + H2O [cytosol] + L-Proline [extracellular space] => ADP [cytosol] + H+ [cytosol] + Phosphate [cytosol] + L-Proline [cytosol] | several | - | (WP_034552524.1 and WP_034552526.1) or (WP_034550538.1 and WP_034550540.1 and WP_034550542.1 and WP_034552847.1) | -
PSER_Lt6: O Phospho L serine transport in via proton symport | H+ [extracellular space] + O-Phospho-L-serine [extracellular space] <=> H+ [cytosol] + O-Phospho-L-serine [cytosol] | several | - | - | -
SO4t2: Sulfate transport in via proton symport | H+ [extracellular space] + Sulfate [extracellular space] => H+ [cytosol] + Sulfate [cytosol] | several | - | WP_034549534.1 or WP_034551955.1 or WP_051912671.1 | -
St: Sulfur diffusion | Sulfur [extracellular space] <=> Sulfur [cytosol] | several | - | none (spontaneous) | -
THMt6: Thymine transport inout via proton symport | H+ [extracellular space] + Thymine [extracellular space] <=> H+ [cytosol] + Thymine [cytosol] | several | - | - | -
THRt2r: L threonine reversible transport via proton symport | H+ [extracellular space] + L-Threonine [extracellular space] <=> H+ [cytosol] + L-Threonine [cytosol] | several | - | WP_034551317.1 | -
TREpts: Trehalose transport via PEP:Pyr PTS | Phosphoenolpyruvate [cytosol] + Trehalose [extracellular space] => Pyruvate [cytosol] + Alpha,alpha'-Trehalose 6-phosphate [cytosol] | several | 2.7.1.69 | WP_034550749.1 and WP_034550750.1 and WP_034552325.1 | -
TRPt2r: L tryptophan reversible transport via proton symport | H+ [extracellular space] + L-Tryptophan [extracellular space] <=> H+ [cytosol] + L-Tryptophan [cytosol] | several | - | - | -
TTDCAt2pp: Tetradecanoate transport via proton symport | H+ [periplasm] + Tetradecanoate (n-C14:0) [periplasm] => H+ [cytosol] + Tetradecanoate (n-C14:0) [cytosol] | several | - | - | -
URAt2: Uracil transport in via proton symport | H+ [extracellular space] + Uracil [extracellular space] => H+ [cytosol] + Uracil [cytosol] | several | - | WP_034551541.1 | -
URATEt_1: Urate permease | H+ [extracellular space] + Urate [extracellular space] <=> H+ [cytosol] + Urate [cytosol] | several | - | WP_034549544.1 | -
VALabc: L-valine transport via ABC system | ATP [cytosol] + H2O [cytosol] + L-Valine [extracellular space] => ADP [cytosol] + H+ [cytosol] + Phosphate [cytosol] + L-Valine [cytosol] | several | - | WP_034549508.1 and WP_034549512.1 and WP_034549515.1 and WP_034549518.1 and WP_034552721.1 | -
VALt2r: L valine reversible transport via proton symport | H+ [extracellular space] + L-Valine [extracellular space] <=> H+ [cytosol] + L-Valine [cytosol] | several | - | WP_034552350.1 | -
XANt2: Xanthine transport in via proton symport | H+ [extracellular space] + Xanthine [extracellular space] => H+ [cytosol] + Xanthine [cytosol] | several | - | WP_034549544.1 or WP_084676137.1 | -
ZNabc: Zinc transport via ABC system | ATP [cytosol] + H2O [cytosol] + Zinc [extracellular space] => ADP [cytosol] + H+ [cytosol] + Phosphate [cytosol] + Zinc [cytosol] | several | 3.6.3.5 | (WP_034551135.1 and WP_034551137.1 and WP_051912718.1) or (WP_034551482.1 and WP_034551853.1 and WP_084676109.1) | -
COabc: Cobalt transport via ABC system | ATP [cytosol] + H2O [cytosol] + Co2+ [extracellular space] => ADP [cytosol] + Co2+ [cytosol] + H+ [cytosol] + Phosphate [cytosol] | several | - | WP_034551743.1 and WP_034551745.1 and WP_034551746.1 | -
COBALTt5: Cobalt (Co+2) transport via diffusion (extracellular to cytoplasm) | Co2+ [cytosol] <=> Co2+ [extracellular space] | several | - | - | -
FORt2: Formate transport in via proton symport | Formate [extracellular space] + H+ [extracellular space] => Formate [cytosol] + H+ [cytosol] | several | - | WP_034553046.1 | -
FORt3: Formate transport out via proton antiport | Formate [cytosol] + H+ [extracellular space] => H+ [cytosol] + Formate [extracellular space] | several | - | WP_034553046.1 | -
NO2t2r: Nitrite transport in via proton symport, reversible | H+ [extracellular space] + Nitrite [extracellular space] <=> H+ [cytosol] + Nitrite [cytosol] | several | - | WP_034553046.1 | -
NO2t3: Nitrite transport out via proton antiport | Nitrite [cytosol] + H+ [extracellular space] => H+ [cytosol] + Nitrite [extracellular space] | several | - | WP_034553046.1 | -
RIBabc: D-ribose transport via ABC system | ATP [cytosol] + H2O [cytosol] + D-Ribose [extracellular space] => ADP [cytosol] + H+ [cytosol] + Phosphate [cytosol] + D-Ribose [cytosol] | several | 3.6.3.17 | WP_034549860.1 and WP_034549863.1 and WP_034549867.1 and WP_051912436.1 | -
RIBabc1: D ribose transport out via ABC system | ATP [cytosol] + H2O [cytosol] + D-Ribose [cytosol] => ADP [cytosol] + H+ [cytosol] + Phosphate [cytosol] + D-Ribose [extracellular space] | several | - | WP_034549860.1 and WP_034549863.1 and WP_034549867.1 and WP_051912436.1 | -